A KEGG organism pathway
Organism: Aurantiacibacter gangjinensis (Prokaryotes > Bacteria > Alphaproteobacteria > Aurantiacibacter)
The steps and any description are KEGG's general ones. This genome's genes are matched to them by orthology.

Reaction sequence 1 (genes listed for only part of it)
1. Acetyl-CoA <=> Acetoacetyl-CoA. 2 Acetyl-CoA <=> CoA + Acetoacetyl-CoA (R00238, EC 2.3.1.9). Catalysed by acetyl-CoA C-acetyltransferase: BMF35_a2016.
2. Acetoacetyl-CoA + Acetyl-CoA => (S)-3-Hydroxy-3-methylglutaryl-CoA. Reaction R01978. No gene is listed for this step.
3. (S)-3-Hydroxy-3-methylglutaryl-CoA => Acetoacetate + Acetyl-CoA. (S)-3-Hydroxy-3-methylglutaryl-CoA <=> Acetyl-CoA + Acetoacetate (R01360, EC 4.1.3.4). Catalysed by hydroxymethylglutaryl-CoA lyase: BMF35_a1260.
4. Acetoacetate <=> (R)-3-Hydroxybutanoate. (R)-3-Hydroxybutanoate + NAD+ <=> Acetoacetate + NADH + H+ (R01361, EC 1.1.1.30). Catalysed by 3-hydroxybutyrate dehydrogenase: BMF35_a1715.
5. From the product of step 3: Acetoacetate => Acetone. Reaction R01366. No gene is listed for this step.

Further reactions
Succinate semialdehyde => Succinate. Succinate semialdehyde + NAD+ + H2O <=> Succinate + NADH + H+ (R00713, EC 1.2.1.16). Catalysed by succinate-semialdehyde dehydrogenase / glutarate-semialdehyde dehydrogenase: BMF35_a0961, BMF35_a2302.
Succinate semialdehyde => Succinate. Succinate semialdehyde + NADP+ + H2O <=> Succinate + NADPH + H+ (R00714, EC 1.2.1.16, 1.2.1.79). Catalysed by succinate-semialdehyde dehydrogenase / glutarate-semialdehyde dehydrogenase: BMF35_a0961, BMF35_a2302.
Acetoacetate <=> Acetoacetyl-CoA. Succinyl-CoA + Acetoacetate <=> Succinate + Acetoacetyl-CoA (R00410, EC 2.8.3.5). Catalysed by 3-oxoacid CoA-transferase subunit A: BMF35_a0899; 3-oxoacid CoA-transferase subunit B: BMF35_a0896.
Succinate <=> Fumarate. Quinone + Succinate <=> Hydroquinone + Fumarate (R02164, EC 1.3.5.1). Catalysed by succinate dehydrogenase flavoprotein subunit: BMF35_a1703; succinate dehydrogenase iron-sulfur subunit: BMF35_a2034; succinate dehydrogenase cytochrome b subunit: BMF35_a1701; succinate dehydrogenase membrane anchor subunit: BMF35_a1702.
(R)-Malate <=> Pyruvate. (R)-Malate + NAD+ <=> Pyruvate + CO2 + NADH + H+ (R00215, EC 1.1.1.83). Catalysed by tartrate dehydrogenase/decarboxylase / D-malate dehydrogenase: BMF35_a0335.
Pyruvate => (S)-2-Acetolactate. (S)-2-Acetolactate + CO2 <=> 2 Pyruvate (R00226, EC 2.2.1.6). Catalysed by acetolactate synthase I/II/III large subunit: BMF35_a1802, BMF35_a2287; acetolactate synthase I/III small subunit: BMF35_a1801.
(R)-Acetoin <=> (R,R)-Butane-2,3-diol. (R,R)-Butane-2,3-diol + NAD+ <=> (R)-Acetoin + NADH + H+ (R02946, EC 1.1.1.4). Catalysed by meso-butanediol dehydrogenase / (S,S)-butanediol dehydrogenase / diacetyl reductase: BMF35_a1291.
Diacetyl => (R)-Acetoin. (R)-Acetoin + NAD+ <=> Diacetyl + NADH + H+ (R02855, EC 1.1.1.303). Catalysed by meso-butanediol dehydrogenase / (S,S)-butanediol dehydrogenase / diacetyl reductase: BMF35_a1291.
Diacetyl => (S)-Acetoin. Diacetyl + NADH + H+ <=> (S)-Acetoin + NAD+ (R09078, EC 1.1.1.304). Catalysed by meso-butanediol dehydrogenase / (S,S)-butanediol dehydrogenase / diacetyl reductase: BMF35_a1291.
(S)-Acetoin <=> (S,S)-Butane-2,3-diol. (S,S)-Butane-2,3-diol + NAD+ <=> (S)-Acetoin + NADH + H+ (R03707, EC 1.1.1.76). Catalysed by meso-butanediol dehydrogenase / (S,S)-butanediol dehydrogenase / diacetyl reductase: BMF35_a1291.
Pyruvate => Acetyl-CoA. 2 Reduced ferredoxin + Acetyl-CoA + CO2 + 2 H+ <=> 2 Oxidized ferredoxin + Pyruvate + CoA (R01196, EC 1.2.7.11). Catalysed by 2-oxoglutarate/2-oxoacid ferredoxin oxidoreductase subunit alpha: BMF35_a1721; 2-oxoglutarate/2-oxoacid ferredoxin oxidoreductase subunit beta: BMF35_a1722.
Crotonoyl-CoA <=> (S)-3-Hydroxybutanoyl-CoA. (S)-3-Hydroxybutanoyl-CoA <=> Crotonoyl-CoA + H2O (R03026, EC 4.2.1.17). Catalysed by enoyl-CoA hydratase: BMF35_b0182.
(S)-3-Hydroxybutanoyl-CoA <=> Acetoacetyl-CoA. (S)-3-Hydroxybutanoyl-CoA + NAD+ <=> Acetoacetyl-CoA + NADH + H+ (R01975, EC 1.1.1.35). Catalysed by 3-hydroxyacyl-CoA dehydrogenase: BMF35_a1592.
(R)-3-Hydroxybutanoyl-CoA <=> Acetoacetyl-CoA. (R)-3-Hydroxybutanoyl-CoA + NADP+ <=> Acetoacetyl-CoA + NADPH + H+ (R01977, EC 1.1.1.36). Catalysed by acetoacetyl-CoA reductase: BMF35_a0523.
(R)-3-Hydroxybutanoyl-CoA <=> Poly-beta-hydroxybutyrate. n (R)-3-Hydroxybutanoyl-CoA <=> Poly-beta-hydroxybutyrate + n CoA (R04254, EC 2.3.1.304). Catalysed by poly[(R)-3-hydroxyalkanoate] polymerase subunit PhaC: BMF35_b0096.
Poly-beta-hydroxybutyrate <=> (R)-3-((R)-3-Hydroxybutanoyloxy)butanoate. Poly-beta-hydroxybutyrate + H2O <=> Poly[(R)-3-hydroxybutanoate]x + (R)-3-((R)-3-Hydroxybutanoyloxy)butanoate (R05118, EC 3.1.1.75). Catalysed by poly(3-hydroxybutyrate) depolymerase: BMF35_a0476.
meso-2,3-Butanediol <=> (R)-Acetoin. meso-2,3-Butanediol + NAD+ <=> (R)-Acetoin + NADH + H+ (R10505, EC 1.1.1.-). Catalysed by meso-butanediol dehydrogenase / (S,S)-butanediol dehydrogenase / diacetyl reductase: BMF35_a1291.

Name of this pathway: Butanoate metabolism - Aurantiacibacter gangjinensis
KEGG pathway egn00650
Class: Metabolism > Carbohydrate metabolism
